# Carotenoid biosynthesis - Paracoccus yeei
KEGG pathway pye00906
Organism: Paracoccus yeei (Prokaryotes > Bacteria > Alphaproteobacteria > Paracoccus)
Genes are placed on KEGG's reference pathway by orthology. The organism may not use every step.
Class: Metabolism > Metabolism of terpenoids and polyketides

## Lycopene biosynthesis, geranylgeranyl-PP => lycopene (module M00097, complete in this genome)
(1) Geranylgeranyl diphosphate => Prephytoene diphosphate. 2 Geranylgeranyl diphosphate <=> Diphosphate + Prephytoene diphosphate (R02065, EC 2.5.1.32). Catalysed by 15-cis-phytoene synthase: A6J80_18100, A6J80_22060.
(2) Prephytoene diphosphate => 15-cis-Phytoene. Prephytoene diphosphate <=> Diphosphate + 15-cis-Phytoene (R04218, EC 2.5.1.32). Catalysed by 15-cis-phytoene synthase: A6J80_18100, A6J80_22060.
(3) 15-cis-Phytoene => 15,9'-dicis-Phytofluene. Reaction R09653. No gene is listed for this step.
(4) 15,9'-dicis-Phytofluene => 9,15,9'-tricis-zeta-Carotene. Reaction R09654. No gene is listed for this step.
(5) 9,15,9'-tricis-zeta-Carotene => 9,9'-dicis-zeta-Carotene. Reaction R09655. No gene is listed for this step.
(6) 9,9'-dicis-zeta-Carotene => 7,9,9'-tricis-Neurosporene. Reaction R09656. No gene is listed for this step.
(7) 7,9,9'-tricis-Neurosporene => 7,9,7',9'-tetracis-Lycopene. Reaction R09658. No gene is listed for this step.
(8) 7,9,7',9'-tetracis-Lycopene => Lycopene. Reaction R07512. No gene is listed for this step.
(9) From the product of step 2: 15-cis-Phytoene => all-trans-Phytofluene. 15-cis-Phytoene + Acceptor <=> all-trans-Phytofluene + Reduced acceptor (R09692, EC 1.3.99.28, 1.3.99.29, 1.3.99.31). Catalysed by phytoene desaturase: A6J80_22065.
(10) all-trans-Phytofluene => all-trans-zeta-Carotene. all-trans-Phytofluene + Acceptor <=> all-trans-zeta-Carotene + Reduced acceptor (R04787, EC 1.3.99.28, 1.3.99.29, 1.3.99.31). Catalysed by phytoene desaturase: A6J80_22065.
(11) all-trans-zeta-Carotene => all-trans-Neurosporene. all-trans-zeta-Carotene + Reduced acceptor + Oxygen <=> all-trans-Neurosporene + 2 H2O + Acceptor (R04798, EC 1.3.99.26, 1.3.99.28, 1.3.99.31). Catalysed by phytoene desaturase: A6J80_22065.
(12) all-trans-Neurosporene => Lycopene. all-trans-Neurosporene + Reduced acceptor + Oxygen <=> Lycopene + Acceptor + 2 H2O (R04800, EC 1.3.99.26, 1.3.99.31). Catalysed by phytoene desaturase: A6J80_22065.

## Zeaxanthin biosynthesis, lycopene => beta-carotene => zeaxanthin (module M01045, complete in this genome)
(1) Lycopene <=> gamma-Carotene (R05341, EC 5.5.1.19). Catalysed by lycopene beta-cyclase: crtY (A6J80_22070).
(2) gamma-Carotene <=> beta-Carotene (R03824, EC 5.5.1.19). Catalysed by lycopene beta-cyclase: crtY.
(3) beta-Carotene => beta-Cryptoxanthin. beta-Carotene + 2 Reduced ferredoxin + H+ + Oxygen <=> beta-Cryptoxanthin + 2 Oxidized ferredoxin + H2O (R07558, EC 1.14.15.24). Catalysed by beta-carotene 3-hydroxylase: A6J80_22055.
(4) beta-Cryptoxanthin => Zeaxanthin. beta-Cryptoxanthin + 2 Reduced ferredoxin + H+ + Oxygen <=> Zeaxanthin + 2 Oxidized ferredoxin + H2O (R07559, EC 1.14.15.24). Catalysed by beta-carotene 3-hydroxylase: A6J80_22055.

## Lutein biosynthesis, plants, lycopene => lutein (module M01040, partly present)
(1) Lycopene => delta-Carotene. Reaction R06963. No gene is listed for this step.
(2) delta-Carotene <=> alpha-Carotene (R06962, EC 5.5.1.19). Catalysed by lycopene beta-cyclase: crtY.
(3) alpha-Carotene => Zeinoxanthin. alpha-Carotene + 2 Reduced ferredoxin + H+ + Oxygen <=> Zeinoxanthin + 2 Oxidized ferredoxin + H2O (R07530, EC 1.14.15.24). Catalysed by beta-carotene 3-hydroxylase: A6J80_22055.
(4) Zeinoxanthin => Lutein. Reaction R07531. No gene is listed for this step.

## Further reactions
* Canthaxanthin => Phoenicoxanthin. Canthaxanthin + 2 Reduced ferredoxin + H+ + Oxygen <=> Phoenicoxanthin + 2 Oxidized ferredoxin + H2O (R07568, EC 1.14.15.24). Catalysed by beta-carotene 3-hydroxylase: A6J80_22055.
* Phoenicoxanthin => Astaxanthin. Phoenicoxanthin + 2 Reduced ferredoxin + H+ + Oxygen <=> Astaxanthin + 2 Oxidized ferredoxin + H2O (R07572, EC 1.14.15.24). Catalysed by beta-carotene 3-hydroxylase: A6J80_22055.
* Prephytoene diphosphate => 15-cis-Phytoene. Prephytoene diphosphate <=> all-trans-Phytoene + Diphosphate (R07270, EC 2.5.1.32). Catalysed by 15-cis-phytoene synthase: A6J80_18100, A6J80_22060.
* all-trans-Neurosporene <=> beta-Zeacarotene (R04801, EC 5.5.1.19). Catalysed by lycopene beta-cyclase: crtY.
* beta-Zeacarotene <=> 7,8-Dihydro-beta-carotene (R07856, EC 5.5.1.19). Catalysed by lycopene beta-cyclase: crtY.
* alpha-Cryptoxanthin => Lutein. alpha-Cryptoxanthin + 2 Reduced ferredoxin + H+ + Oxygen <=> Lutein + 2 Oxidized ferredoxin + H2O (R07851, EC 1.14.15.24). Catalysed by beta-carotene 3-hydroxylase: A6J80_22055.
* Echinenone => 3'-Hydroxyechinenone. Echinenone + 2 Reduced ferredoxin + H+ + Oxygen <=> 3'-Hydroxyechinenone + 2 Oxidized ferredoxin + H2O (R07561, EC 1.14.15.24). Catalysed by beta-carotene 3-hydroxylase: A6J80_22055.
* 3'-Hydroxyechinenone => Adonixanthin. 3'-Hydroxyechinenone + 2 Reduced ferredoxin + H+ + Oxygen <=> Adonixanthin + 2 Oxidized ferredoxin + H2O (R07569, EC 1.14.15.24). Catalysed by beta-carotene 3-hydroxylase: A6J80_22055.
* Echinenone => 3-Hydroxyechinenone. Echinenone + 2 Reduced ferredoxin + H+ + Oxygen <=> 3-Hydroxyechinenone + 2 Oxidized ferredoxin + H2O (R07562, EC 1.14.15.24). Catalysed by beta-carotene 3-hydroxylase: A6J80_22055.
* 3-Hydroxyechinenone => Adonixanthin. 3-Hydroxyechinenone + 2 Reduced ferredoxin + H+ + Oxygen <=> Adonixanthin + 2 Oxidized ferredoxin + H2O (R07570, EC 1.14.15.24). Catalysed by beta-carotene 3-hydroxylase: A6J80_22055.
* Zeaxanthin => Zeaxanthin diglucoside. Zeaxanthin + 2 UDP-glucose <=> Zeaxanthin diglucoside + 2 UDP (R07574, EC 2.4.1.276). Catalysed by zeaxanthin glucosyltransferase: A6J80_22075.

## Compounds on the reference map, across all species
Geranylgeranyl diphosphate; trans,trans-Farnesyl diphosphate; beta-Carotene; Prephytoene diphosphate; Presqualene diphosphate; all-trans-Phytoene; all-trans-Phytofluene; 15-cis-Phytoene; all-trans-zeta-Carotene; all-trans-Neurosporene; Lycopene; alpha-Carotene; beta-Zeacarotene; gamma-Carotene; Abscisate; Zeaxanthin; Antheraxanthin; Astaxanthin; Canthaxanthin; Capsanthin; Capsorubin; delta-Carotene; Zeinoxanthin; beta-Cryptoxanthin; Echinenone; Lutein; Neoxanthin; Neurosporaxanthin; Torulene; Violaxanthin; Strigol; Phaseic acid; 9'-cis-Neoxanthin; 9-cis-Violaxanthin; Xanthoxin; Xanthoxic acid; Abscisic aldehyde; Abscisic alcohol; 8'-Hydroxyabscisate; 9,9'-dicis-zeta-Carotene; 7,9,7',9'-tetracis-Lycopene; 1'-Hydroxy-gamma-carotene; 1'-Hydroxytorulene; 1'-Hydroxy-gamma-carotene glucoside; 1'-Hydroxy-gamma-carotene glucoside ester; 3,4-Dehydrolycopene; 3,4-Dehydrorhodopin; Anhydrorhodovibrin; Rhodovibrin; Hydroxyspirilloxanthin; Spirilloxanthin; 2-Ketospirilloxanthin; 2,2'-Diketospirilloxanthin; 3,4-Dihydroanhydrorhodovibrin; 3',4'-Dihydrorhodovibrin; 3,4,3',4'-Tetrahydrospirilloxanthin; Chloroxanthin; 3,4-Dihydrospheroidene; Demethylspheroidene; Spheroidene; Hydroxyspheroidene; Spheroidenone; Hydroxyspheroidenone; Chlorobactene; Hydroxychlorobactene; Hydroxychlorobactene glucoside; Hydroxychlorobactene glucoside ester; (2'S)-Deoxymyxol 2'-(2,4-di-O-methyl-alpha-L-fucoside); (3R,2'S)-Myxol 2'-(2,4-di-O-methyl-alpha-L-fucoside); (2'S)-Deoxymyxol 2'-alpha-L-fucoside; (3R,2'S)-Myxol 2'-alpha-L-fucoside; (3S,2'S)-4-Ketomyxol 2'-alpha-L-fucoside; Isorenieratene; 3'-Hydroxyechinenone; 3-Hydroxyechinenone; Phoenicoxanthin; Adonixanthin; Zeaxanthin diglucoside; Abscisic acid glucose ester; Dihydrophaseic acid; alpha-Cryptoxanthin; Thermocryptoxanthin; Thermozeaxanthin; Thermobiszeaxanthin; 4,4'-Diapophytoene; 4,4'-Diaponeurosporene; 4,4'-Diaponeurosporenic acid; Glucosyl-4,4'-diaponeurosporenoate; Staphyloxanthin; Rhodopinal; Rhodopinal glucoside; (2S,2'S)-Oscillol; (2S,2'S)-Oscillol 2,2'-di(alpha-L-fucoside); epsilon-Carotene; R.g.-Keto I; R.g.-Keto III; Thiothece-474; Okenone; Caloxanthin; Nostoxanthin; 7,8-Dihydro-beta-carotene; beta-Isorenieratene; Astaxanthin diester; Strigolactone ABC-rings; 5-Deoxystrigol; 7,9,9'-tricis-Neurosporene; 9,15,9'-tricis-zeta-Carotene; 15,9'-dicis-Phytofluene; 1-Hydroxy-1,2-dihydrolycopene; 4,4'-Diapolycopene; 4,4'-Diapolycopenedial; 4,4'-Diaponeurosporen-4-al; 4'-Apo-beta,psi-caroten-4'-al; 9-cis-beta-Carotene; 9-cis-10'-Apo-beta-carotenal; Carlactone; 4,4'-Diapolycopene-4,4'-dioate; Dihydroisopentenyldehydrorhodopin; Isopentenyldehydrorhodopin; Dihydrobisanhydrobacterioruberin; 1'-Hydroxy-1',2'-dihydro-beta,psi-caroten-4'-one; Bisanhydrobacterioruberin; Monoanhydrobacterioruberin; Bacterioruberin; Sorgomol; (11R)-Carlactonoic acid; (11R)-Methyl carlactonoate; (11R)-Hydroxymethyl carlactonoate

## Modules complete in this genome
* Lycopene biosynthesis, geranylgeranyl-PP => lycopene (M00097)
* Zeaxanthin biosynthesis, lycopene => beta-carotene => zeaxanthin (M01045)

## Related pathways
* Terpenoid backbone biosynthesis
